Protoporphyrin-IX biosynthesis in Ancylomarina longa

Class: Porphyrin-containing compound metabolism. Proteins placed by automatic annotation (unreviewed entries).

Sub-pathway: 5-aminolevulinate from L-glutamyl-tRNA(Glu)
Step 1 of 2: glutamyl-tRNA reductase (EC 1.2.1.70). Genes: hemA (DLK05_00465, A0A434AZ17)
  (S)-4-amino-5-oxopentanoate + tRNA(Glu) + NADP(+) = L-glutamyl-tRNA(Glu) + NADPH + H(+) [RHEA:12344]
Step 2 of 2: glutamate-1-semialdehyde 2,1-aminomutase (EC 5.4.3.8). Genes: hemL (DLK05_00430, A0A434AZI0)
  (S)-4-amino-5-oxopentanoate = 5-aminolevulinate [RHEA:14265]

Sub-pathway: coproporphyrinogen-III from 5-aminolevulinate
Step 1 of 4: porphobilinogen synthase (EC 4.2.1.24). Genes: hemB (DLK05_00455, A0A434AZ11)
  2 5-aminolevulinate = porphobilinogen + 2 H2O + H(+) [RHEA:24064]
Step 4 of 4: uroporphyrinogen decarboxylase (EC 4.1.1.37). Genes: DLK05_00450 (A0A434AZ37)
  uroporphyrinogen III + 4 H(+) = coproporphyrinogen III + 4 CO2 [RHEA:19865]

Sub-pathway: protoporphyrinogen-IX from coproporphyrinogen-III (AdoMet route)
Step 1 of 1: coproporphyrinogen dehydrogenase (EC 1.3.98.3). Genes: hemN (DLK05_08450, A0A434AVE8)
  coproporphyrinogen III + 2 S-adenosyl-L-methionine = protoporphyrinogen IX + 2 5'-deoxyadenosine + 2 L-methionine + 2 CO2 [RHEA:15425]
